Pathway: Bacterial secretion system - Burkholderiales bacterium YL45
KEGG pathway bbay03070
Organism: Burkholderiales bacterium YL45 (Prokaryotes > Bacteria > Betaproteobacteria > unclassified Burkholderiales)
The steps and any description are KEGG's general ones. This genome's genes are matched to them by orthology.
Class: Environmental Information Processing > Membrane transport

[Genes]
  A4V04_03055: transporter [K12340]
  A4V04_06870: protein translocase subunit SecD [K03072]
  A4V04_06865: protein translocase subunit SecF [K03074]
  A4V04_11055: preprotein translocase subunit SecE [K03073]
  A4V04_03890: preprotein translocase subunit SecG [K03075]
  A4V04_11260: preprotein translocase subunit SecY [K03076]
  A4V04_06875: preprotein translocase subunit YajC [K03210]
  A4V04_10445: membrane protein insertase YidC [K03217]
  A4V04_11890: preprotein translocase subunit SecA [K03070; EC 7.4.2.8]
  A4V04_09530: signal recognition particle-docking protein FtsY [K03110]
  A4V04_09435: protein-export chaperone SecB [K03071]
  A4V04_13060: signal recognition particle protein [K03106; EC 3.6.5.4]
  A4V04_12500: Sec-independent protein translocase TatA [K03116]
  A4V04_12495: hypothetical protein [K03117]
  A4V04_12490: twin arginine-targeting protein translocase TatC [K03118]
  A4V04_06335: hypothetical protein [K03194]
  A4V04_06325: hypothetical protein [K03198]
  A4V04_06305: hypothetical protein [K03200]
  A4V04_06275: conjugal transfer protein [K03204]
  A4V04_06300: hypothetical protein [K03201]
  A4V04_06280: hypothetical protein [K03203]
  A4V04_06320: VirB4 family type IV secretion/conjugal transfer ATPase [K03199; EC 7.4.2.8]
  A4V04_06230: P-type DNA transfer ATPase VirB11 [K03196; EC 7.4.2.8]
  A4V04_06210: conjugal transfer protein TraG [K03205; EC 7.4.2.8]
